Organism: Sulfitobacter donghicola DSW-25 = KCTC 12864 = JCM 14565. Proteins placed by automatic annotation (unreviewed entries).

Member: D-alanine--D-alanine ligase (EC 6.3.2.4). Genes: ddl (DSW25_10135, A0A073IIF6)
  2 D-alanine + ATP = D-alanyl-D-alanine + ADP + phosphate + H(+) [RHEA:11224]
Member: UDP-N-acetylmuramate dehydrogenase (EC 1.3.1.98). Genes: murB (DSW25_10130, A0A073IHU2)
  UDP-N-acetyl-alpha-D-muramate + NADP(+) = UDP-N-acetyl-3-O-(1-carboxyvinyl)-alpha-D-glucosamine + NADPH + H(+) [RHEA:12248]
Member: glutamate racemase (EC 5.1.1.3). Genes: murI (DSW25_10795, A0A073II71)
  L-glutamate = D-glutamate [RHEA:12813]
Member: UDP-N-acetylmuramoyl-L-alanine--D-glutamate ligase (EC 6.3.2.9). Genes: murD (DSW25_10090, A0A073IIK2)
  UDP-N-acetyl-alpha-D-muramoyl-L-alanine + D-glutamate + ATP = UDP-N-acetyl-alpha-D-muramoyl-L-alanyl-D-glutamate + ADP + phosphate + H(+) [RHEA:16429]
Member: UDP-N-acetylglucosamine 1-carboxyvinyltransferase (EC 2.5.1.7). Genes: murA (DSW25_05490, A0A073IJI1)
  phosphoenolpyruvate + UDP-N-acetyl-alpha-D-glucosamine = UDP-N-acetyl-3-O-(1-carboxyvinyl)-alpha-D-glucosamine + phosphate [RHEA:18681]
Member: UDP-N-acetylmuramate--L-alanine ligase (EC 6.3.2.8). Genes: murC (DSW25_10110, A0A073IIE9)
  UDP-N-acetyl-alpha-D-muramate + L-alanine + ATP = UDP-N-acetyl-alpha-D-muramoyl-L-alanine + ADP + phosphate + H(+) [RHEA:23372]
Member: UDP-N-acetylmuramoyl-L-alanyl-D-glutamate--2,6-diaminopimelate ligase (EC 6.3.2.13). Genes: murE (DSW25_10070, A0A073IVC8)
  UDP-N-acetyl-alpha-D-muramoyl-L-alanyl-D-glutamate + meso-2,6-diaminopimelate + ATP = UDP-N-acetyl-alpha-D-muramoyl-L-alanyl-gamma-D-glutamyl-meso-2,6-diaminopimelate + ADP + phosphate + H(+) [RHEA:23676]
Member: peptidoglycan glycosyltransferase (EC 2.4.99.28). Genes: DSW25_04375 (A0A073IDY7), mrdB (DSW25_12790, A0A073IHS6), DSW25_02815 (A0A073IKI2), DSW25_00840 (A0A073IL63), mtgA (DSW25_02080, A0A073IMJ8)
  [GlcNAc-(1->4)-Mur2Ac(oyl-L-Ala-gamma-D-Glu-L-Lys-D-Ala-D-Ala)](n)-di-trans,octa-cis-undecaprenyl diphosphate + beta-D-GlcNAc-(1->4)-Mur2Ac(oyl-L-Ala-gamma-D-Glu-L-Lys-D-Ala-D-Ala)-di-trans,octa-cis-undecaprenyl diphosphate = [GlcNAc-(1->4)-Mur2Ac(oyl-L-Ala-gamma-D-Glu-L-Lys-D-Ala-D-Ala)](n+1)-di-trans,octa-cis-undecaprenyl diphosphate + di-trans,octa-cis-undecaprenyl diphosphate + H(+) [RHEA:23708]
Member: UDP-N-acetylmuramoyl-tripeptide--D-alanyl-D-alanine ligase (EC 6.3.2.10). Genes: murF (DSW25_10075, A0A073IG74)
  D-alanyl-D-alanine + UDP-N-acetyl-alpha-D-muramoyl-L-alanyl-gamma-D-glutamyl-meso-2,6-diaminopimelate + ATP = UDP-N-acetyl-alpha-D-muramoyl-L-alanyl-gamma-D-glutamyl-meso-2,6-diaminopimeloyl-D-alanyl-D-alanine + ADP + phosphate + H(+) [RHEA:28374]
Member: phospho-N-acetylmuramoyl-pentapeptide-transferase (EC 2.7.8.13). Genes: mraY (DSW25_10080, A0A073IHT2)
  UDP-N-acetyl-alpha-D-muramoyl-L-alanyl-gamma-D-glutamyl-meso-2,6-diaminopimeloyl-D-alanyl-D-alanine + di-trans,octa-cis-undecaprenyl phosphate = di-trans,octa-cis-undecaprenyl diphospho-N-acetyl-alpha-D-muramoyl-L-alanyl-D-glutamyl-meso-2,6-diaminopimeloyl-D-alanyl-D-alanine + UMP [RHEA:28386]
Member: undecaprenyldiphospho-muramoylpentapeptide beta-N-acetylglucosaminyltransferase (EC 2.4.1.227). Genes: murG (DSW25_10105, A0A073IHT8)
  di-trans,octa-cis-undecaprenyl diphospho-N-acetyl-alpha-D-muramoyl-L-alanyl-D-glutamyl-meso-2,6-diaminopimeloyl-D-alanyl-D-alanine + UDP-N-acetyl-alpha-D-glucosamine = di-trans,octa-cis-undecaprenyl diphospho-[N-acetyl-alpha-D-glucosaminyl-(1->4)]-N-acetyl-alpha-D-muramoyl-L-alanyl-D-glutamyl-meso-2,6-diaminopimeloyl-D-alanyl-D-alanine + UDP + H(+) [RHEA:31227]
Other members. Genes: DSW25_15645 (A0A073IDX2), DSW25_04040 (A0A073IE46), murJ (DSW25_12705, A0A073IFH1), DSW25_16430 (A0A073IFI1), DSW25_12935 (A0A073IFK2), DSW25_11500 (A0A073IJ62), DSW25_05795 (A0A073IJG8), DSW25_00305 (A0A073ILM0), DSW25_01800 (A0A073IM65), DSW25_00465 (A0A073IYH5), DSW25_01810 (A0A073IZ50)

Pathway: peptidoglycan biosynthesis (cell wall biogenesis) in Sulfitobacter donghicola DSW-25 = KCTC 12864 = JCM 14565.
